# Valine, leucine and isoleucine degradation - Microcella humidisoli
KEGG pathway mhum00280
Organism: Microcella humidisoli (Prokaryotes > Bacteria > Actinomycetota > Microcella)
Genes are placed on KEGG's reference pathway by orthology. The organism may not use every step.
Class: Metabolism > Amino acid metabolism

Reactions:
- L-Leucine <=> 4-Methyl-2-oxopentanoate. L-Leucine + 2-Oxoglutarate <=> 4-Methyl-2-oxopentanoate + L-Glutamate (R01090, EC 2.6.1.42). Catalysed by branched-chain amino acid aminotransferase: NNL39_08470.
- 4-Methyl-2-oxopentanoate + Thiamin diphosphate => 3-Methyl-1-hydroxybutyl-ThPP. 4-Methyl-2-oxopentanoate + Thiamin diphosphate <=> 3-Methyl-1-hydroxybutyl-ThPP + CO2 (R07601, EC 1.2.4.4). Catalysed by 2-oxoisovalerate dehydrogenase E1 component subunit alpha: NNL39_05010; 2-oxoisovalerate dehydrogenase E1 component subunit beta: NNL39_05005; 2-oxoisovalerate dehydrogenase E1 component: NNL39_03045.
- 3-Methyl-1-hydroxybutyl-ThPP + Enzyme N6-(lipoyl)lysine <=> [Dihydrolipoyllysine-residue (2-methylpropanoyl)transferase] S-(3-methylbutanoyl)dihydrolipoyllysine + Thiamin diphosphate (R07602, EC 1.2.4.4). Catalysed by 2-oxoisovalerate dehydrogenase E1 component subunit alpha: NNL39_05010; 2-oxoisovalerate dehydrogenase E1 component subunit beta: NNL39_05005; 2-oxoisovalerate dehydrogenase E1 component: NNL39_03045.
- [Dihydrolipoyllysine-residue (2-methylpropanoyl)transferase] S-(3-methylbutanoyl)dihydrolipoyllysine => 3-Methylbutanoyl-CoA + Enzyme N6-(dihydrolipoyl)lysine. 3-Methylbutanoyl-CoA + Enzyme N6-(dihydrolipoyl)lysine <=> CoA + [Dihydrolipoyllysine-residue (2-methylpropanoyl)transferase] S-(3-methylbutanoyl)dihydrolipoyllysine (R04097, EC 2.3.1.168). Catalysed by 2-oxoisovalerate dehydrogenase E2 component (dihydrolipoyl transacylase): NNL39_05000.
- Enzyme N6-(dihydrolipoyl)lysine => Enzyme N6-(lipoyl)lysine. Enzyme N6-(dihydrolipoyl)lysine + NAD+ <=> Enzyme N6-(lipoyl)lysine + NADH + H+ (R07618, EC 1.8.1.4). Catalysed by dihydrolipoyl dehydrogenase: lpdA (NNL39_12345).
- Propanoyl-CoA => (S)-Methylmalonyl-CoA. ATP + Propanoyl-CoA + HCO3- <=> ADP + Orthophosphate + (S)-Methylmalonyl-CoA (R01859, EC 6.4.1.3). Catalysed by acetyl-CoA/propionyl-CoA/long-chain acyl-CoA carboxylase, biotin carboxylase, biotin carboxyl carrier protein: NNL39_02755; propionyl-CoA/long-chain acyl-CoA carboxylase carboxyl transferase subunit: NNL39_02720; acyl-CoA carboxylase epsilon subunit: NNL39_02725.
- L-Leucine <=> 4-Methyl-2-oxopentanoate. L-Leucine + H2O + NAD+ <=> 4-Methyl-2-oxopentanoate + Ammonia + NADH + H+ (R01088, EC 1.4.1.9). Catalysed by leucine dehydrogenase: NNL39_07730.
- 3-Methyl-2-oxobutanoic acid + Thiamin diphosphate => 2-Methyl-1-hydroxypropyl-ThPP. 3-Methyl-2-oxobutanoic acid + Thiamin diphosphate <=> 2-Methyl-1-hydroxypropyl-ThPP + CO2 (R07599, EC 1.2.4.4). Catalysed by 2-oxoisovalerate dehydrogenase E1 component subunit alpha: NNL39_05010; 2-oxoisovalerate dehydrogenase E1 component subunit beta: NNL39_05005; 2-oxoisovalerate dehydrogenase E1 component: NNL39_03045.
- 2-Methyl-1-hydroxypropyl-ThPP + Enzyme N6-(lipoyl)lysine <=> [Dihydrolipoyllysine-residue (2-methylpropanoyl)transferase] S-(2-methylpropanoyl)dihydrolipoyllysine + Thiamin diphosphate (R07600, EC 1.2.4.4). Catalysed by 2-oxoisovalerate dehydrogenase E1 component subunit alpha: NNL39_05010; 2-oxoisovalerate dehydrogenase E1 component subunit beta: NNL39_05005; 2-oxoisovalerate dehydrogenase E1 component: NNL39_03045.
- (S)-3-Methyl-2-oxopentanoic acid + Thiamin diphosphate => 2-Methyl-1-hydroxybutyl-ThPP. (S)-3-Methyl-2-oxopentanoic acid + Thiamin diphosphate <=> 2-Methyl-1-hydroxybutyl-ThPP + CO2 (R07603, EC 1.2.4.4). Catalysed by 2-oxoisovalerate dehydrogenase E1 component subunit alpha: NNL39_05010; 2-oxoisovalerate dehydrogenase E1 component subunit beta: NNL39_05005; 2-oxoisovalerate dehydrogenase E1 component: NNL39_03045.
- Enzyme N6-(lipoyl)lysine + 2-Methyl-1-hydroxybutyl-ThPP => [Dihydrolipoyllysine-residue (2-methylpropanoyl)transferase] S-(2-methylbutanoyl)dihydrolipoyllysine + Thiamin diphosphate. 2-Methyl-1-hydroxybutyl-ThPP + Enzyme N6-(lipoyl)lysine <=> [Dihydrolipoyllysine-residue (2-methylpropanoyl)transferase] S-(2-methylbutanoyl)dihydrolipoyllysine + Thiamin diphosphate (R07604, EC 1.2.4.4). Catalysed by 2-oxoisovalerate dehydrogenase E1 component subunit alpha: NNL39_05010; 2-oxoisovalerate dehydrogenase E1 component subunit beta: NNL39_05005; 2-oxoisovalerate dehydrogenase E1 component: NNL39_03045.
- [Dihydrolipoyllysine-residue (2-methylpropanoyl)transferase] S-(2-methylbutanoyl)dihydrolipoyllysine => (S)-2-Methylbutanoyl-CoA + Enzyme N6-(dihydrolipoyl)lysine. (S)-2-Methylbutanoyl-CoA + Enzyme N6-(dihydrolipoyl)lysine <=> CoA + [Dihydrolipoyllysine-residue (2-methylpropanoyl)transferase] S-(2-methylbutanoyl)dihydrolipoyllysine (R03174, EC 2.3.1.168). Catalysed by 2-oxoisovalerate dehydrogenase E2 component (dihydrolipoyl transacylase): NNL39_05000.
- 2-Methylacetoacetyl-CoA => Propanoyl-CoA + Acetyl-CoA. Propanoyl-CoA + Acetyl-CoA <=> CoA + 2-Methylacetoacetyl-CoA (R00927, EC 2.3.1.16). Catalysed by acetyl-CoA acyltransferase: NNL39_12230.
- Acetyl-CoA <=> Acetoacetyl-CoA. 2 Acetyl-CoA <=> CoA + Acetoacetyl-CoA (R00238, EC 2.3.1.16). Catalysed by acetyl-CoA acyltransferase: NNL39_12230.
- [Dihydrolipoyllysine-residue (2-methylpropanoyl)transferase] S-(2-methylpropanoyl)dihydrolipoyllysine => 2-Methylpropanoyl-CoA + Enzyme N6-(dihydrolipoyl)lysine. 2-Methylpropanoyl-CoA + Enzyme N6-(dihydrolipoyl)lysine <=> CoA + [Dihydrolipoyllysine-residue (2-methylpropanoyl)transferase] S-(2-methylpropanoyl)dihydrolipoyllysine (R02662, EC 2.3.1.168). Catalysed by 2-oxoisovalerate dehydrogenase E2 component (dihydrolipoyl transacylase): NNL39_05000.
- (S)-Methylmalonate semialdehyde => Methylmalonate. (S)-Methylmalonate semialdehyde + NAD+ + H2O <=> Methylmalonate + NADH + H+ (R03869, EC 1.2.1.3). Catalysed by aldehyde dehydrogenase (NAD+): NNL39_08035, NNL39_12815.
- L-Valine <=> 3-Methyl-2-oxobutanoic acid. L-Valine + 2-Oxoglutarate <=> 3-Methyl-2-oxobutanoic acid + L-Glutamate (R01214, EC 2.6.1.42). Catalysed by branched-chain amino acid aminotransferase: NNL39_08470.
- L-Valine <=> 3-Methyl-2-oxobutanoic acid. L-Valine + H2O + NAD+ <=> 3-Methyl-2-oxobutanoic acid + Ammonia + NADH + H+ (R01434, EC 1.4.1.9). Catalysed by leucine dehydrogenase: NNL39_07730.
- 2-Methyl-3-oxopropanoate => Propanoyl-CoA. 2-Methyl-3-oxopropanoate + CoA + NAD+ <=> Propanoyl-CoA + CO2 + NADH + H+ (R00922, EC 1.2.1.27). Catalysed by malonate-semialdehyde dehydrogenase (acetylating) / methylmalonate-semialdehyde dehydrogenase: NNL39_01910.
- L-Isoleucine <=> (S)-3-Methyl-2-oxopentanoic acid. L-Isoleucine + 2-Oxoglutarate <=> (S)-3-Methyl-2-oxopentanoic acid + L-Glutamate (R02199, EC 2.6.1.42). Catalysed by branched-chain amino acid aminotransferase: NNL39_08470.
- L-3-Aminoisobutanoate <=> (S)-Methylmalonate semialdehyde. L-3-Aminoisobutanoate + 2-Oxoglutarate <=> (S)-Methylmalonate semialdehyde + L-Glutamate (R04188, EC 2.6.1.22). Catalysed by 4-aminobutyrate aminotransferase / (S)-3-amino-2-methylpropionate transaminase / 5-aminovalerate transaminase: gabT (NNL39_00435), gabT (NNL39_01145).
